A KEGG organism pathway
Organism: Weissella jogaejeotgali (Prokaryotes > Bacteria > Bacilli > Weissella)
Genes are placed on KEGG's reference pathway by orthology. The organism may not use every step.
Only part of this genome's gene assignments is listed here.

## Genes
* FOL01_1459: Cytochrome d ubiquinol oxidase subunit I [K00425; EC 7.1.1.7]
* FOL01_1458: Cytochrome d ubiquinol oxidase subunit II [K00426; EC 7.1.1.7]
* FOL01_0178: Polyphosphate kinase [K00937; EC 2.7.4.1]
* FOL01_1767: ATP synthase F0 sector subunit b [K02109]
* FOL01_1768: ATP synthase F0 sector subunit c [K02110]
* FOL01_1765: ATP synthase alpha chain [K02111; EC 7.1.2.2, 7.2.2.1]
* FOL01_1763: ATP synthase beta chain [K02112; EC 7.1.2.2, 7.2.2.1]
* FOL01_1762: ATP synthase epsilon chain [K02114]
* FOL01_1667: NADH dehydrogenase in cluster with putative pheromone precursor [K03885; EC 1.6.5.9]
* FOL01_1191: Manganese-dependent inorganic pyrophosphatase [K15986; EC 3.6.1.1]
* FOL01_1291: Manganese-dependent inorganic pyrophosphatase [K15986; EC 3.6.1.1]

This pathway is Oxidative phosphorylation - Weissella jogaejeotgali.
KEGG pathway wjo00190
Class: Metabolism > Energy metabolism

## Modules complete in this genome
* F-type ATPase, prokaryotes and chloroplasts (M00157)
